Gluconeogenesis in Psychroflexus aurantiacus

Class: Carbohydrate biosynthesis. Proteins placed by automatic annotation (unreviewed entries).

Member: glucose-6-phosphate isomerase (EC 5.3.1.9). Genes: pgi (G3567_08395, A0A6B3R0P1)
  alpha-D-glucose 6-phosphate = beta-D-fructose 6-phosphate [RHEA:11816]
Member: triose-phosphate isomerase (EC 5.3.1.1). Genes: tpiA (G3567_05215, A0A6B3R6X2)
  D-glyceraldehyde 3-phosphate = dihydroxyacetone phosphate [RHEA:18585]
Member: phosphoenolpyruvate carboxykinase (ATP) (EC 4.1.1.49). Genes: pckA (G3567_11430, A0A6B3R6H3)
  oxaloacetate + ATP = phosphoenolpyruvate + ADP + CO2 [RHEA:18617]
Member: pyruvate carboxylase (EC 6.4.1.1). Genes: G3567_01930 (A0A6B3R644)
  hydrogencarbonate + pyruvate + ATP = oxaloacetate + ADP + phosphate + H(+) [RHEA:20844]
